Gluconeogenesis in Kitasatospora cheerisanensis KCTC 2395

Class: Carbohydrate biosynthesis. Proteins placed by automatic annotation (unreviewed entries).

Member: phosphoenolpyruvate carboxykinase (GTP) (EC 4.1.1.32). Genes: pckG (KCH_47270, A0A066YZB6)
  oxaloacetate + GTP = phosphoenolpyruvate + GDP + CO2 [RHEA:10388]
Member: fructose-bisphosphatase (EC 3.1.3.11). Genes: KCH_47490 (A0A066YPX3)
  beta-D-fructose 1,6-bisphosphate + H2O = beta-D-fructose 6-phosphate + phosphate [RHEA:11064]
Member: glucose-6-phosphate isomerase (EC 5.3.1.9). Genes: pgi (KCH_28720, A0A066Z4M1)
  alpha-D-glucose 6-phosphate = beta-D-fructose 6-phosphate [RHEA:11816]
Member: triose-phosphate isomerase (EC 5.3.1.1). Genes: tpiA (KCH_55730, A0A066YME8)
  D-glyceraldehyde 3-phosphate = dihydroxyacetone phosphate [RHEA:18585]
